Organism: Tarenaya hassleriana
Source: MapMan bin assignment (PLAZA 5.0)

Genes assigned to this bin (2):
- THA.LOC104798464
- THA.LOC104806732

MapMan bin: Cellular respiration > oxidative phosphorylation > NADH dehydrogenase complex > non-core modules > beta subcomplex > component NDUFB8
Identifier: 2.4.1.4.2.6
Parent bin: Cellular respiration > oxidative phosphorylation > NADH dehydrogenase complex > non-core modules > beta subcomplex
